shisonin biosynthesis

Organism: Zea mays CML228
Source: MaizeGDB_E2P2_CML228 E2P2 pathway table (computationally predicted pathway/genome database)

Reactions in order:
1. (E)-4-coumaroyl-CoA + cyanidin-3-O-β-D-glucoside => cyanidin 3-(p-coumaroyl)-glucoside + coenzyme A (EC 2.3.1.215; RXN-8204)
   enzyme: anthocyanidin 3-O-glucoside 6''-O-acyltransferase, encoded by Zm00022ab275620
2. UDP-α-D-glucose + cyanidin 3-(p-coumaroyl)-glucoside => shisonin + UDP (EC 2.4.1; RXN-8205)
   no enzyme is linked to this step in the database
3. cyanidin-3-O-β-D-glucoside + UDP-α-D-glucose => cyanidin 3,5-di-O-β-D-glucoside + UDP (EC 2.4.1.298; RXN-8169)
   enzyme: anthocyanidin 3-O-glucoside 5-O-glucosyltransferase, encoded by Zm00022ab199280, Zm00022ab391140, Zm00022ab391150
4. (E)-4-coumaroyl-CoA + cyanidin 3,5-di-O-β-D-glucoside => shisonin + coenzyme A (EC 2.3.1; RXN-8170)
   no enzyme is linked to this step in the database
5. shisonin + malonyl-CoA => malonylshisonin + coenzyme A (EC 2.3.1.172; RXN-8171)
   no enzyme is linked to this step in the database
   follows step 2

Genes (4): Zm00022ab275620, Zm00022ab199280, Zm00022ab391140, Zm00022ab391150

Identifier: PWY-5284
Pathway class: Anthocyanin Biosynthesis
Expected taxonomic range: Magnoliopsida
Expected taxonomic range: Magnoliopsida
References: PMID 10066805, 11130659, 11809447, 12590125, 10845463, 12578391

Summary (from the reference record of this pathway):
General background: Acetylated anthocyanins have been identified in a wide variety of flowering plants contributing to the coloration of flowers [PMID 10066805] [PMID 10845463], UV protection and defense [PMID 11130659]. It has been found that anthocyanins exposed to UV irradiation are quite stable in neutral aqueous solutions supporting their biological role in blooming tissues under solar radiation. However, a change in pH or a decreasing number of molecular associations (e.g. acylation) causes the isomerization of the usually predominant E-isomers into their Z-configured counterparts which may affect their further conversion in the pathway. The color-stabilizing effect of acetylated anthocyanins has been investigated with regard to their possible usage as food colorants. Moreover, in dye-sensitized solar cells shisonin has been used as a coating pigment that contributes to light energy harvesting. Shisonin (this pathway), a mono-malonylated anthocyanin, has been found in high amounts in Labiatae. Together with the bi-malonylated anthocyanin salvianin (salvianin biosynthesis) shisonin constitutes a major flower pigment in that genus [PMID 11809447]. Both anthocyanins occur predominantly in different species, i.e. shisonin in Perilla [PMID 12590125] and salvianin in Salvia and share key enzymatic steps of their respective biosyntheses comprising glucosylation and aromatic and aliphatic acylation. About the pathway: Cyanidin 3-O-β-D-glucoside represents the starting compound that is 5-O-glucosylated [PMID 10066805] to yield cyanidin-3,5-diglucoside. The formation of shisonin, the precursor for the aliphatic acylation with malonyl-CoA to form malonylshisonin is carried out via 3-aromatic acylation with p-coumaric acid [PMID 10845463]. The exact biosynthetic route towards shisonin is still a matter of debate and the succession of 5-O-glucosylation and 3-O-acylation remains to be demonstrated. However, it has been experimentally verified that the involved enzymes, i.e. anthocyanin 5-O-glucosidase and anthocyanidin 3-aromatic acyltransferase, accept the various intermediates in both branches [PMID 10066805] Both enzymes, the 3-aromatic acyltransferase and the anthocyanin-5-O-glucoside-6'''-O-malonyltransferase [PMID 12578391] that produces malonylshisonin express high affinities towards both pelargonidin (salvianin biosynthesis) and cyanidin (shisonin biosynthesis) derived anthocyanidin intermediates forming the corresponding aromatic and aliphatic acylated compounds. Interestingly, metabolic profiling of two chemo-varietal forms of Perilla, a green and a red form, revealed that only the red form accumulates malonylshisonin. The occurrence of other primary and secondary metabolites had not been influenced indicating that specific genes encoding anthocyanin biosynthesis and regulatory proteins such as Myb and bHLH transcribtion factors account for the difference in anthocyanin production between those two anthocyanin-chemotypes of Perilla [PMID 12590125].
